Path2Models BMID000000141562: Biotin metabolism
Organism: Burkholderia sp. (strain CCGE1003)
16 reactions and 31 genes.
The model assigns no subsystems; reactions are grouped by the KEGG pathway of their KEGG reaction, so a group may be only a fragment of its pathway. Arrows are two-way because the pipeline did not curate directions.

reaction | equation | compartment | EC | gene rule | PMID
Biotinyl-5'-AMP:apo-[carboxylase] ligase (AMP-forming) | H(+) + AMP + Holo-[carboxylase] <=> biotinyl-5'-AMP + Apo-[carboxylase] | intracellular | 6.3.4.10, 6.3.4.11, 6.3.4.15, 6.3.4.9 | BC1003_0229 | -
biotin:CoA ligase (AMP-forming) | H(+) + ATP + biotin <=> diphosphate(3-) + biotinyl-5'-AMP | intracellular | 6.2.1.11, 6.3.4.10, 6.3.4.11, 6.3.4.15, 6.3.4.9 | BC1003_0229 | -
6-Carboxyhyxanoate:CoA ligase (AMP-forming) | diphosphate(3-) + AMP + pimeloyl-CoA(5-) <=> CoA + pimelate(2-) + ATP | intracellular | 6.2.1.14 | MetaCyc_GBXV_199_MONOMER | -
7,8-Diaminononanoate:carbon-dioxide cyclo-ligase | 3 H(+) + dethiobiotin(1-) + ADP + phosphate <=> 7,8-diaminononanoate cation + CO(2) + ATP | intracellular | 6.3.3.3 | BC1003_0195 or MetaCyc_GBXV_198_MONOMER | -
6-Carboxyhexanoyl-CoA:L-alanine C-carboxyhexanoyltransferase (decarboxylating) | H(+) + L-alanine zwitterion + pimeloyl-CoA(5-) <=> 8-amino-7-oxononanoic acid zwitterion + CoA + CO(2) | intracellular | 2.3.1.47 | BC1003_0196 or MetaCyc_GBXV_199_MONOMER | -
S-Adenosyl-L-methionine:8-amino-7-oxononanoate aminotransferase | 8-amino-7-oxononanoic acid zwitterion + S-adenosyl-L-methionine <=> 7,8-diaminononanoate cation + S-adenosyl-4-methylthio-2-oxobutanoate | intracellular | 2.6.1.62 | BC1003_0197 or MetaCyc_GBXV_200_MONOMER | -
RXN-11484.c | 8-amino-7-oxononanoic acid zwitterion + CO(2) + holo-[acyl-carrier protein] <=> Pimelyl-[acyl-carrier protein] + L-alanine zwitterion | intracellular | 2.3.1.47 | BC1003_0196 | -
glutaryl-[acp]-methyl-ester:malonyl-[acyl-carrier protein] C-acyltransferase (decarboxylating) | CO(2) + holo-[acyl-carrier protein] + 3-Ketopimeloyl-[acp] methyl ester <=> carboxyacetyl-[acyl-carrier protein] + Glutaryl-[acp] methyl ester | intracellular | 2.3.1.179, 2.3.1.41 | BC1003_2647 or BC1003_2651 or BC1003_2516 or BC1003_2648 | -
S-adenosyl-L-methionine:malonyl-CoA O-methyltransferase | H(+) + S-adenosyl-L-homocysteine + Malonyl-[acp] methyl ester <=> S-adenosyl-L-methionine + carboxyacetyl-[acyl-carrier protein] | intracellular | 2.1.1.197 | BC1003_0276 | -
dethiobiotin:sulfur sulfurtransferase | 2 H(+) + dethiobiotin(1-) + 2 S-adenosyl-L-methionine + 2 e(-) + a sulfur acceptor <=> biotin + 2 5'-deoxyadenosine + 2 L-methionine zwitterion | intracellular | 2.8.1.6 | BC1003_0194 | -
malonyl-[acyl-carrier protein]-methyl-ester:malonyl-[acyl-carrier protein] C-acyltransferase | CO(2) + holo-[acyl-carrier protein] + 3-Ketoglutaryl-[acp] methyl ester <=> carboxyacetyl-[acyl-carrier protein] + Malonyl-[acp] methyl ester | intracellular | 2.3.1.179, 2.3.1.41 | BC1003_2647 or BC1003_2651 or BC1003_2516 or BC1003_2648 | -
R04869 | 2 H2O + Holo-[carboxylase] <=> Biocytin + 2 a peptide | intracellular | 3.4.-.- | BC1003_3922 | -
3-hydroxyglutaryl-[acp]-methyl-ester:NADP+ oxidoreductase | H(+) + NADPH + 3-Ketoglutaryl-[acp] methyl ester <=> NADP(+) + 3-Hydroxyglutaryl-[acp] methyl ester | intracellular | 1.1.1.100 | BC1003_0924 or BC1003_1812 or BC1003_1954 or BC1003_2208 or BC1003_2361 or BC1003_2518 or BC1003_2649 or BC1003_3397 or BC1003_3531 or BC1003_3577 or BC1003_3578 or BC1003_3821 or BC1003_3888 or BC1003_5041 or BC1003_5542 | -
3-hydroxyglutaryl-[acp]-methyl-ester hydro-lyase | H2O + Enoylglutaryl-[acp] methyl ester <=> 3-Hydroxyglutaryl-[acp] methyl ester | intracellular | 4.2.1.59 | BC1003_1299 or BC1003_3400 | -
3-hydroxypimeloyl-[acp]-methyl-ester:NADP+ oxidoreductase | H(+) + NADPH + 3-Ketopimeloyl-[acp] methyl ester <=> NADP(+) + 3-Hydroxypimeloyl-[acp] methyl ester | intracellular | 1.1.1.100 | BC1003_0924 or BC1003_1812 or BC1003_1954 or BC1003_2208 or BC1003_2361 or BC1003_2518 or BC1003_2649 or BC1003_3397 or BC1003_3531 or BC1003_3577 or BC1003_3578 or BC1003_3821 or BC1003_3888 or BC1003_5041 or BC1003_5542 | -
3-hydroxypimeloyl-[acp]-methyl-ester hydro-lyase | H2O + Enoylpimeloyl-[acp] methyl ester <=> 3-Hydroxypimeloyl-[acp] methyl ester | intracellular | 4.2.1.59 | BC1003_1299 or BC1003_3400 | -